A KEGG organism pathway
Organism: Phocoena phocoena (harbor porpoise) (Eukaryotes > Animals > Mammals > Artiodactyla)
The steps and any description are KEGG's general ones. This genome's genes are matched to them by orthology.
Only part of this genome's gene assignments is listed here.

Genes:
DPP4 (136125504): dipeptidyl-peptidase 4 [K01278; EC 3.4.14.5]
PRCP (136127124): lysosomal Pro-X carboxypeptidase [K01285; EC 3.4.16.2]
CPB1 (136122943): carboxypeptidase B [K01291; EC 3.4.17.2]
CPA2 (136127943): carboxypeptidase A2 [K01298; EC 3.4.17.15]
CPB2 (136137482): carboxypeptidase B2 [K01300; EC 3.4.17.20]
136118819: pancreatic endopeptidase E [K01345; EC 3.4.21.70]
CELA2A (136119252): pancreatic elastase II [K01346; EC 3.4.21.71]
MME (136122723): neprilysin [K01389; EC 3.4.24.11]
MEP1A (136129638): meprin A [K01395; EC 3.4.24.18]
FXYD2 (136126782): sodium/potassium-transporting ATPase subunit gamma (FXYD domain-containing ion transport regulator 2) [K01538]
ATP1A2 (136120407): sodium/potassium-transporting ATPase subunit alpha [K01539; EC 7.2.2.13]
136121093: sodium/potassium-transporting ATPase subunit alpha [K01539; EC 7.2.2.13]
ATP1A1 (136134762): sodium/potassium-transporting ATPase subunit alpha [K01539; EC 7.2.2.13]
ATP1A3 (136140434): sodium/potassium-transporting ATPase subunit alpha [K01539; EC 7.2.2.13]
ATP1B3 (136122391): sodium/potassium-transporting ATPase subunit beta [K01540]
ATP1B2 (136138239): sodium/potassium-transporting ATPase subunit beta [K01540]
ATP1B1 (136139036): sodium/potassium-transporting ATPase subunit beta [K01540]
ATP1B4 (136142533): sodium/potassium-transporting ATPase subunit beta [K01540]
KCNK5 (136129818): potassium channel subfamily K member 5 [K04916]
KCNQ1 (136126521): potassium voltage-gated channel KQT-like subfamily member 1 [K04926]
KCNN4 (136141026): potassium intermediate/small conductance calcium-activated channel subfamily N member 4 [K04945]
KCNJ13 (136126047): potassium inwardly-rectifying channel subfamily J member 13 [K05006]
SLC6A19 (136120659): solute carrier family 6 (neurotransmitter transporter) member 19 [K05334]
SLC1A5 (136140487): solute carrier family 1 (neutral amino acid transporter), member 5 [K05616]
SLC8A3 (136117898): solute carrier family 8 (sodium/calcium exchanger) [K05849]
SLC8A1 (136133841): solute carrier family 8 (sodium/calcium exchanger) [K05849]
SLC8A2 (136140430): solute carrier family 8 (sodium/calcium exchanger) [K05849]
COL1A2 (136127864): collagen type I alpha [K06236]
COL1A1 (136138667): collagen type I alpha [K06236]
COL4A4 (136125443): collagen type IV alpha [K06237]
COL4A3 (136125966): collagen type IV alpha [K06237]
COL4A1 (136137480): collagen type IV alpha [K06237]
COL4A2 (136137571): collagen type IV alpha [K06237]
COL4A6 (136142223): collagen type IV alpha [K06237]
COL4A5 (136142442): collagen type IV alpha [K06237]
COL6A6 (136122632): collagen type VI alpha [K06238]
COL6A5 (136122768): collagen type VI alpha [K06238]
COL6A1 (136122912): collagen type VI alpha [K06238]
COL6A2 (136122926): collagen type VI alpha [K06238]
COL6A3 (136125980): collagen type VI alpha [K06238]
SLC3A2 (136126495): solute carrier family 3, member 2 [K06519]
COL18A1 (136122691): collagen type XVIII alpha [K06823]
COL17A1 (136135898): collagen type XVII alpha [K07603]
COL9A2 (136125015): collagen type IX alpha [K08131]
COL9A1 (136131921): collagen type IX alpha [K08131]
COL9A3 (136135155): collagen type IX alpha [K08131]
COL14A1 (136137073): collagen type XIV alpha [K08133]
COL15A1 (136125099): collagen type XV alpha [K08135]
SLC16A10 (136132167): MFS transporter, MCT family, solute carrier family 16 (monocarboxylic acid transporters), member 10 [K08187]
CPA1 (136127798): carboxypeptidase A1 [K08779; EC 3.4.17.1]
CPA3 (136122273): carboxypeptidase A3 [K08780; EC 3.4.17.1]
CTRL (136140313): chymotrypsin-like protease [K09632; EC 3.4.21.-]
ACE2 (136142352): angiotensin-converting enzyme 2 [K09708; EC 3.4.17.23]
SLC9A3 (136120626): solute carrier family 9 (sodium/hydrogen exchanger), member 3 [K12040]
SLC7A8 (136117988): solute carrier family 7 (L-type amino acid transporter), member 8 [K13781]
SLC7A9 (136141556): solute carrier family 7 (L-type amino acid transporter), member 9/15 [K13868]
SLC15A1 (136137562): solute carrier family 15 (oligopeptide transporter), member 1 [K14206]
SLC38A2 (136130513): solute carrier family 38 (sodium-coupled neutral amino acid transporter), member 2 [K14207]
XPNPEP2 (136142476): Xaa-Pro aminopeptidase 2 [K14208; EC 3.4.11.9]
SLC36A2 (136119851): solute carrier family 36 (proton-coupled amino acid transporter) [K14209]
SLC36A3 (136120298): solute carrier family 36 (proton-coupled amino acid transporter) [K14209]
SLC36A1 (136121675): solute carrier family 36 (proton-coupled amino acid transporter) [K14209]
SLC36A4 (136126553): solute carrier family 36 (proton-coupled amino acid transporter) [K14209]
SLC3A1 (136133919): solute carrier family 3 (neutral and basic amino acid transporter), member 1 [K14210]
ELN (136135264): elastin [K14211]
COL13A1 (136135932): collagen type XIII alpha [K16617]
COL7A1 (136129555): collagen type VII alpha [K16628]
COL21A1 (136129199): collagen type XXI alpha [K16629]
COL22A1 (136136932): collagen type XXII alpha [K16630]
COL10A1 (136132066): collagen type X alpha [K19479]
COL2A1 (136131160): collagen type II alpha [K19719]
COL28A1 (136128245): collagen type XXVIII alpha [K23619]
COL25A1 (136123405): collagen type XXV alpha [K24356]
COL20A1 (136135454): collagen type XX alpha [K24357]

Name of this pathway: Protein digestion and absorption - Phocoena phocoena (harbor porpoise)
KEGG pathway pphc04974
Class: Organismal Systems > Digestive system
